One subsystem of Gut microbiome atlas model msp_0647, a genome-scale metabolic model of Clostridia bacterium UC5.1-2E3 (metagenomic species pangenome msp_0647): 16 reactions.
The model file names no subsystems; reactions are grouped by the subsystem or pathway that their identifiers have in BiGG, VMH, KEGG or MetaCyc, so a group may be only a fragment of its pathway.

reaction | equation | compartment | EC | gene rule | PMID
2-Oxoglutaramate amidohydrolase | H2O + 2-Oxoglutaramate → NH3 + 2-Oxoglutarate | cytosol | 3.5.1.3 | - | -
L-Glutamate:NADP+ oxidoreductase (transaminating) | NADPH + 2-Oxoglutarate + L-Glutamine + H+ → NADP + 2 L-Glutamate | cytosol | 1.4.1.13 | - | -
L-Glutamate:ammonia ligase (ADP-forming) | ATP + NH3 + L-Glutamate → ADP + Phosphate + L-Glutamine + H+ | cytosol | 6.3.1.2 | - | -
L-Glutamine amidohydrolase | H2O + L-Glutamine → NH3 + L-Glutamate | cytosol | 3.5.1.2, 3.5.1.38, 6.3.5.5 | - | -
L-Glutamate 1-carboxy-lyase | L-Glutamate + H+ → CO2 + GABA | cytosol | 4.1.1.15, 4.1.1.19 | - | -
4-Aminobutanoate:2-oxoglutarate aminotransferase | 2-Oxoglutarate + GABA ⇌ L-Glutamate + 4-Oxobutanoate | cytosol | 2.6.1.19 | - | -
L-1-Pyrroline-5-carboxylate:NAD+ oxidoreductase | NADH + L-Glutamate + H+ → 2 H2O + NAD + 1-Pyrroline-5-carboxylate | cytosol | 1.5.1.12 | - | -
L-1-Pyrroline-5-carboxylate:NAD+ oxidoreductase | NADPH + L-Glutamate + H+ → 2 H2O + NADP + 1-Pyrroline-5-carboxylate | cytosol | 1.5.1.12 | - | -
L-aspartate:L-glutamine amido-ligase (AMP-forming) | H2O + ATP + L-Aspartate + L-Glutamine → PPi + AMP + L-Glutamate + L-Asparagine | cytosol | 6.3.5.4 | - | -
L-Glutamine:D-fructose-6-phosphate aminotransferase (hexose | L-Glutamine + D-fructose-6-phosphate → L-Glutamate + D-Glucosamine phosphate | cytosol | 2.6.1.16 | - | -
L-Glutamate:NADP+ oxidoreductase (deaminating) | NADPH + NH3 + 2-Oxoglutarate + H+ → H2O + NADP + L-Glutamate | cytosol | 1.4.1.3, 1.4.1.4 | - | -
2-Oxosuccinamate amidohydrolase | H2O + 2-Oxosuccinamate → NH3 + Oxaloacetate | cytosol | 3.5.1.3 | - | -
L-Aspartic acid:oxygen oxidoreductase (deaminating) | H2O + O2 + L-Aspartate → NH3 + H2O2 + Oxaloacetate | cytosol | 1.4.3.2, 1.4.3.16 | - | -
L-Alanine:NAD+ oxidoreductase (deaminating) | NADH + NH3 + Pyruvate + H+ → H2O + NAD + L-Alanine | cytosol | 1.4.1.1 | - | -
L-Citrulline:L-aspartate ligase (AMP-forming) | ATP + L-Aspartate + Citrulline ⇌ PPi + AMP + L-Argininosuccinate | cytosol | 6.3.4.5 | - | -
N-(L-Argininosuccinate) arginie-lyase | L-Argininosuccinate → L-Arginine + Fumarate | cytosol | 4.3.2.1 | - | -

Subsystem: Alanine, aspartate and glutamate metabolism